# Drug metabolism - other enzymes - Etheostoma cragini (Arkansas darter)
KEGG pathway ecra00983
Organism: Etheostoma cragini (Arkansas darter) (Eukaryotes > Animals > Fishes > other Teleostei)
Genes are placed on KEGG's reference pathway by orthology. The organism may not use every step.
Class: Metabolism > Xenobiotics biodegradation and metabolism

[Reactions]
* 5'-Deoxy-5-fluorocytidine => Doxifluridine (JP19/INN). 5'-Deoxy-5-fluorocytidine + H2O <=> 5'-Deoxy-5-fluorouridine + Ammonia (R08221, EC 3.5.4.5). Catalysed by cytidine deaminase: cdab (117943741), zgc:103586 (117962170).
* Doxifluridine (JP19/INN) => Fluorouracil (JP19/USP/INN). 5'-Deoxy-5-fluorouridine + Orthophosphate <=> 5-FU + 5-Deoxyribose-1-phosphate (R08222, EC 2.4.2.4). Catalysed by thymidine phosphorylase: tymp (117938490).
* Fluorouracil (JP19/USP/INN) => 5,6-Dihydro-5-fluorouracil. 5-FU + NADPH + H+ <=> 5,6-Dihydro-5-fluorouracil + NADP+ (R08226, EC 1.3.1.2). Catalysed by dihydropyrimidine dehydrogenase (NADP+): dpydb (117954432).
* 5,6-Dihydro-5-fluorouracil => alpha-Fluoro-beta-ureidopropionic acid. 5,6-Dihydro-5-fluorouracil + H2O <=> alpha-Fluoro-beta-ureidopropionic acid (R08227, EC 3.5.2.2). Catalysed by dihydropyrimidinase: dpys (117946151).
* alpha-Fluoro-beta-ureidopropionic acid => alpha-Fluoro-beta-alanine. alpha-Fluoro-beta-ureidopropionic acid + H2O <=> alpha-Fluoro-beta-alanine + CO2 + Ammonia (R08228, EC 3.5.1.6). Catalysed by beta-ureidopropionase: upb1 (117945089).
* Fluorouracil (JP19/USP/INN) <=> 5-Fluorouridine. 5-FU + alpha-D-Ribose 1-phosphate <=> 5-Fluorouridine + Orthophosphate (R08229, EC 2.4.2.3). Catalysed by uridine phosphorylase: upp1 (117946659), upp2 (117953483).
* 5-Fluorouridine => 5-Fluorouridine monophosphate. 5-Fluorouridine + ATP <=> 5-Fluorouridine monophosphate + ADP (R08232, EC 2.7.1.48). Catalysed by uridine kinase: 117947029, uckl1b (117947466), uck2a (117949881), uck2b (117954004), uck1 (117959874), si:ch211-243j20.2 (117961685).
* 5-Fluorouridine monophosphate => 5-Fluorouridine diphosphate. ATP + 5-Fluorouridine monophosphate <=> ADP + 5-Fluorouridine diphosphate (R11891, EC 2.7.4.14). Catalysed by UMP-CMP kinase: cmpk1 (117953764).
* 5-Fluorouridine diphosphate => 5-Fluorodeoxyuridine diphosphate. 5-Fluorodeoxyuridine diphosphate + Thioredoxin disulfide + H2O <=> 5-Fluorouridine diphosphate + Thioredoxin (R11893, EC 1.17.4.1). Catalysed by ribonucleoside-diphosphate reductase subunit M1: 117942309, 117955188; ribonucleoside-diphosphate reductase subunit M2: rrm2b (117957298), 117961837.
* 5-Fluorodeoxyuridine diphosphate => 5-Fluorodeoxyuridine triphosphate. ATP + 5-Fluorodeoxyuridine diphosphate <=> ADP + 5-Fluorodeoxyuridine triphosphate (R11895, EC 2.7.4.6). Catalysed by nucleoside-diphosphate kinase: 117937252, nme7 (117950587), nme4 (117957669), nme3 (117957959), nme6 (117961414).
* 5-Fluorodeoxyuridine triphosphate => 5-Fluorodeoxyuridine monophosphate. 5-Fluorodeoxyuridine triphosphate + H2O <=> 5-Fluorodeoxyuridine monophosphate + Diphosphate (R11896, EC 3.6.1.23). Catalysed by dUTP diphosphatase: dut (117949568).
* 5-Fluorodeoxyuridine monophosphate => 5-Fluorodeoxyuridine diphosphate. ATP + 5-Fluorodeoxyuridine monophosphate <=> ADP + 5-Fluorodeoxyuridine diphosphate (R11892, EC 2.7.4.14). Catalysed by UMP-CMP kinase: cmpk1.
* 5-Fluorouridine diphosphate => 5-Fluorouridine triphosphate. ATP + 5-Fluorouridine diphosphate <=> ADP + 5-Fluorouridine triphosphate (R11894, EC 2.7.4.6). Catalysed by nucleoside-diphosphate kinase: 117937252, nme7, nme4, nme3, nme6.
* Fluorouracil (JP19/USP/INN) <=> Floxuridine (USP/INN). 5-FU + 2-Deoxy-D-ribose 1-phosphate <=> 5-Fluorodeoxyuridine + Orthophosphate (R08230, EC 2.4.2.4). Catalysed by thymidine phosphorylase: tymp.
* Floxuridine (USP/INN) => 5-Fluorodeoxyuridine monophosphate. 5-Fluorodeoxyuridine + ATP <=> 5-Fluorodeoxyuridine monophosphate + ADP (R08233, EC 2.7.1.21). Catalysed by thymidine kinase: tk1 (117936689), tk2 (117960957).
* Fluorouracil (JP19/USP/INN) => 5-Fluorouridine monophosphate. 5-FU + 5-Phospho-alpha-D-ribose 1-diphosphate <=> 5-Fluorouridine monophosphate + Diphosphate (R08231, EC 2.4.2.10). Catalysed by uridine monophosphate synthetase: umps (117953002).
* Mercaptopurine (INN) => 6-Methylmercaptopurine. 6-Mercaptopurine + S-Adenosyl-L-methionine <=> 6-Methylmercaptopurine + S-Adenosyl-L-homocysteine (R08236, EC 2.1.1.67). Catalysed by thiopurine S-methyltransferase: 117956794.
* 6-Methylmercaptopurine => 6-Methylthiopurine 5'-monophosphate ribonucleotide. 6-Methylmercaptopurine + 5-Phospho-alpha-D-ribose 1-diphosphate <=> 6-Methylthiopurine 5'-monophosphate ribonucleotide + Diphosphate (R08238, EC 2.4.2.8). Catalysed by hypoxanthine phosphoribosyltransferase: hprt1l (117949591), hprt1 (117951627).
* Mercaptopurine (INN) => 6-Thioinosine-5'-monophosphate. 6-Mercaptopurine + 5-Phospho-alpha-D-ribose 1-diphosphate <=> 6-Thioinosine-5'-monophosphate + Diphosphate (R08237, EC 2.4.2.8). Catalysed by hypoxanthine phosphoribosyltransferase: hprt1l, hprt1.
* 6-Thioinosine-5'-monophosphate => 6-Methylthiopurine 5'-monophosphate ribonucleotide. 6-Thioinosine-5'-monophosphate + S-Adenosyl-L-methionine <=> 6-Methylthiopurine 5'-monophosphate ribonucleotide + S-Adenosyl-L-homocysteine (R08239, EC 2.1.1.67). Catalysed by thiopurine S-methyltransferase: 117956794.
* 6-Thioinosine-5'-monophosphate => 6-Thioxanthine 5'-monophosphate. 6-Thioinosine-5'-monophosphate + NAD+ + H2O <=> 6-Thioxanthine 5'-monophosphate + NADH + H+ (R08240, EC 1.1.1.205). Catalysed by IMP dehydrogenase: impdh1b (117938445), impdh2 (117947001), 117949535.
* 6-Thioxanthine 5'-monophosphate => 6-Thioguanosine monophosphate. 6-Thioxanthine 5'-monophosphate + ATP + L-Glutamine + H2O <=> 6-Thioguanosine monophosphate + AMP + Diphosphate + L-Glutamate (R08244, EC 6.3.5.2). Catalysed by GMP synthase (glutamine-hydrolysing): gmps (117941886).
* 6-Thioguanosine monophosphate => 6-Methylthioguanosine monophosphate. 6-Thioguanosine monophosphate + S-Adenosyl-L-methionine <=> 6-Methylthioguanosine monophosphate + S-Adenosyl-L-homocysteine (R08246, EC 2.1.1.67). Catalysed by thiopurine S-methyltransferase: 117956794.
* 6-Mercaptopurine ribonucleoside triphosphate => 6-Thioinosine-5'-monophosphate. 6-Mercaptopurine ribonucleoside triphosphate + H2O <=> 6-Thioinosine-5'-monophosphate + Diphosphate (R08243, EC 3.6.1.66). Catalysed by XTP/dITP diphosphohydrolase: itpa (117949991).
* Tioguanine (INN) => 6-Thioguanosine monophosphate. Thioguanine + 5-Phospho-alpha-D-ribose 1-diphosphate <=> 6-Thioguanosine monophosphate + Diphosphate (R08245, EC 2.4.2.8). Catalysed by hypoxanthine phosphoribosyltransferase: hprt1l, hprt1.
* Isoniazid (JP19/USP/INN) => N-Acetylisoniazid. Acetyl-CoA + Isoniazid <=> CoA + N-Acetylisoniazid (R08248, EC 2.3.1.5). Catalysed by arylamine N-acetyltransferase: 117952649.
* Acetylhydrazine => N,N'-Diacetylhydrazine. Acetyl-CoA + Acetylhydrazine <=> CoA + N,N'-Diacetylhydrazine (R08250, EC 2.3.1.5). Catalysed by arylamine N-acetyltransferase: 117952649.
* Hydrazine => Acetylhydrazine. Acetyl-CoA + Hydrazine <=> CoA + Acetylhydrazine (R11902, EC 2.3.1.5). Catalysed by arylamine N-acetyltransferase: 117952649.
* Hepatotoxins => R-S-Glutathione. Hepatotoxins + Glutathione <=> R-S-Glutathione (R11905, EC 2.5.1.18). Catalysed by glutathione S-transferase: mgst3b (117935461), 117938975, gstt1a (117945437), 117947726, mgst3a (117954350), 117956567, 117956568, gsta.1 (117960253), 117960610, gstt1b (117961082).
* SN-38 => SN38 glucuronide. SN-38 + UDP-glucuronate <=> SN38 glucuronide + UDP (R08259, EC 2.4.1.17). Catalysed by glucuronosyltransferase: 117934781, 117934783, 117936810, 117944407, 117944570, ugt2b3 (117945533), 117949182, 117949188, 117949195, 117949640, 117952652, 117954803, ugt5d1 (117955866).
* SN38 glucuronide => SN-38. SN38 glucuronide + H2O <=> SN-38 + D-Glucuronate (R08260, EC 3.2.1.31). Catalysed by beta-glucuronidase: gusb (117956084).
